L-isoleucine biosynthesis in Aspergillus neoniger CBS 115656

Class: Amino-acid biosynthesis. Proteins placed by automatic annotation (unreviewed entries).

Sub-pathway: 2-oxobutanoate from L-threonine
Step 1 of 1: threonine ammonia-lyase (EC 4.3.1.19). Genes: BO87DRAFT_374709 (A0A318YP06)
  L-threonine = 2-oxobutanoate + NH4(+) [RHEA:22108]

Sub-pathway: L-isoleucine from 2-oxobutanoate
Step 1 of 4: acetolactate synthase (EC 2.2.1.6). Genes: BO87DRAFT_408615 (A0A318YHH9), BO87DRAFT_402965 (A0A318YVU1)
  2 pyruvate + H(+) = (2S)-2-acetolactate + CO2 [RHEA:25249]
Step 2 of 4: ketol-acid reductoisomerase (NADP(+)) (EC 1.1.1.86); ketol-acid reductoisomerase [NAD(P)(+)] (EC 1.1.1.383). Genes: BO87DRAFT_374144 (A0A318YWA5)
  (2R)-2,3-dihydroxy-3-methylbutanoate + NADP(+) = (2S)-2-acetolactate + NADPH + H(+) [RHEA:22068]
  (2R,3R)-2,3-dihydroxy-3-methylpentanoate + NADP(+) = (S)-2-ethyl-2-hydroxy-3-oxobutanoate + NADPH + H(+) [RHEA:13493]
Step 3 of 4: dihydroxy-acid dehydratase (EC 4.2.1.9). Genes: BO87DRAFT_410209 (A0A318Y8D0)
  (2R)-2,3-dihydroxy-3-methylbutanoate = 3-methyl-2-oxobutanoate + H2O [RHEA:24809]
  (2R,3R)-2,3-dihydroxy-3-methylpentanoate = (S)-3-methyl-2-oxopentanoate + H2O [RHEA:27694]
Step 3 of 4: dihydroxy-acid dehydratase (EC 4.2.1.9). Genes: BO87DRAFT_333396 (A0A318Z3C4), BO87DRAFT_352156 (A0A318ZQ56)
  (2R,3R)-2,3-dihydroxy-3-methylpentanoate = (S)-3-methyl-2-oxopentanoate + H2O [RHEA:27694]
  (2R)-2,3-dihydroxy-3-methylbutanoate = 3-methyl-2-oxobutanoate + H2O [RHEA:24809]

Not placed at a step:
Other members. Genes: BO87DRAFT_374808 (A0A318YQ63)
